RNA processing > organelle machinery > ribonuclease activities > exoribonuclease (ERIL)
Allium sativum, MapMan bin assignment (PLAZA 5.0)

Identifier: 16.11.1.6
Parent bin: RNA processing > organelle machinery > ribonuclease activities

Genes assigned to this bin (1):
- Asa8G00899
